Streptomycin biosynthesis - Dyella stictolepturae 20L07
KEGG pathway dsg00521
Organism: Dyella stictolepturae 20L07 (Prokaryotes > Bacteria > other Gammaproteobacteria > Lysobacterales)
Projected from a reference pathway through KEGG orthologs, so not all of it need apply to this organism.
Only part of this genome's gene assignments is listed here.
Class: Metabolism > Biosynthesis of other secondary metabolites

## Reactions
D-Glucose 1-phosphate <=> D-Glucose 6-phosphate (R08639, EC 5.4.2.2). Catalysed by phosphoglucomutase: pgm (ACQZ29_07095), pgm (ACQZ29_08340).
